Organism: Marinobacter zhejiangensis. Proteins placed by automatic annotation (unreviewed entries).

Sub-pathway: protein N(6)-(lipoyl)lysine from octanoyl-[acyl-carrier-protein]
Step 1 of 2: lipoyl(octanoyl) transferase (EC 2.3.1.181). Genes: lipB (SAMN04487963_3582, A0A1I4TDY0)
  octanoyl-[ACP] + L-lysyl-[protein] = N(6)-octanoyl-L-lysyl-[protein] + holo-[ACP] + H(+) [RHEA:17665]
Step 2 of 2: lipoyl synthase (EC 2.8.1.8). Genes: lipA (SAMN04487963_3621, A0A1I4TH88)
  [[Fe-S] cluster scaffold protein carrying a second [4Fe-4S](2+) cluster] + N(6)-octanoyl-L-lysyl-[protein] + 2 oxidized [2Fe-2S]-[ferredoxin] + 2 S-adenosyl-L-methionine + 4 H(+) = [[Fe-S] cluster scaffold protein] + N(6)-[(R)-dihydrolipoyl]-L-lysyl-[protein] + 4 Fe(3+) + 2 hydrogen sulfide + 2 5'-deoxyadenosine + 2 L-methionine + 2 reduced [2Fe-2S]-[ferredoxin] [RHEA:16585]

Pathway: protein lipoylation via endogenous pathway (protein modification) in Marinobacter zhejiangensis.
